Organism: Micromonas commoda
Source: MapMan bin assignment (PLAZA 5.0)

Metabolite transporter (7):
MCO05G064, MCO09G531, MCO11G863, MCO12G033, MCO12G189, MCO13G416, MCO16G557

Metabolite transporter (3):
MCO02G334 MCO05G329 MCO09G669

Metal-citrate complex transporter (1):
MCO02G334

MapMan bin: Solute transport > carrier-mediated transport > MOP superfamily > MATE family
Identifier: 24.2.4.1
Parent bin: Solute transport > carrier-mediated transport > MOP superfamily
Child terms with annotated genes: Solute transport > carrier-mediated transport > MOP superfamily > MATE family > metabolite transporter (DTX) (7); Solute transport > carrier-mediated transport > MOP superfamily > MATE family > metabolite transporter (EDS5) (3); Solute transport > carrier-mediated transport > MOP superfamily > MATE family > metal-citrate complex transporter (FRD) (1)
